AGORA2 Lachnospiraceae nov ERR2230083: Methionine and cysteine metabolism
Organism: Lachnospiraceae nov ERR2230083
18 reactions and 15 genes.
Reactions are grouped by the subsystem they have in other AGORA2 strains.

reaction | equation | compartment | EC | gene rule | PMID
AHC: Adenosylhomocysteinase | S-Adenosyl-L-homocysteine + H2O <=> Adenosine + L-homocysteine | cytoplasm | 3.3.1.1 | ERR2230083.contigs.RAST.CDS.1010 | -
AHSERL3: O-Acetyl-L-homoserine acetate-lyase | O-Acetyl-L-homoserine + Reduced thioredoxin + thiosulfate(2-) <=> Acetate + H+ + L-homocysteine + Sulfite + Oxidized thioredoxin | cytoplasm | 2.5.1.49 | ERR2230083.contigs.RAST.CDS.1412 or ERR2230083.contigs.RAST.CDS.3319 | -
CYSS3r: cysteine synthase (Thiosulfate) | O-Acetyl-L-serine + Reduced thioredoxin + thiosulfate(2-) <=> Acetate + L-cysteine + H+ + Sulfite + Oxidized thioredoxin | cytoplasm | 2.5.1.47 | ERR2230083.contigs.RAST.CDS.3318 | -
CYSDS: Cysteine Desulfhydrase | L-cysteine + H2O => Hydrogen sulfide + Ammonium + Pyruvate | cytoplasm | 4.4.1.1 | ERR2230083.contigs.RAST.CDS.3323 | -
AHSERL2: O-acetylhomoserine (thiol)-lyase | O-Acetyl-L-homoserine + Hydrogen sulfide => Acetate + H+ + L-homocysteine | cytoplasm | 2.5.1.49 | ERR2230083.contigs.RAST.CDS.3319 or ERR2230083.contigs.RAST.CDS.1412 | -
METSr: 5-MethyltetrahydrofolateL-homocysteine S-methyltransferase | 5-Methyltetrahydrofolate + L-homocysteine <=> H+ + L-methionine + 5,6,7,8-Tetrahydrofolate | cytoplasm | 2.1.1.13 | ERR2230083.contigs.RAST.CDS.1998 | -
METAT: Methionine Adenosyltransferase | ATP + H2O + L-methionine => S-Adenosyl-L-methionine + phosphate + Diphosphate | cytoplasm | 2.5.1.6 | ERR2230083.contigs.RAST.CDS.2871 | -
CYSS: cysteine synthase | O-Acetyl-L-serine + Hydrogen sulfide => Acetate + L-cysteine + H+ | cytoplasm | 2.5.1.47 | ERR2230083.contigs.RAST.CDS.3318 | -
METB1: O-Acetyl-L-homoserine succinate-lyase (adding cysteine) | O-Acetyl-L-homoserine + L-cysteine => Acetate + L-cystathionine + H+ | cytoplasm | 2.5.1.48 | ERR2230083.contigs.RAST.CDS.3322 | -
CYSTL: cystathionine b-lyase | L-cystathionine + H2O => L-homocysteine + Ammonium + Pyruvate | cytoplasm | 4.4.1.8 | ERR2230083.contigs.RAST.CDS.3323 | -
SHSL1r: O-succinylhomoserine lyase reversible | L-cysteine + O-Succinyl-L-homoserine <=> L-cystathionine + H+ + Succinate | cytoplasm | 4.2.99.9 | ERR2230083.contigs.RAST.CDS.3322 | -
SHSL2: O-succinylhomoserine lyase (H2S), irreversible | Hydrogen sulfide + O-Succinyl-L-homoserine => H+ + L-homocysteine + Succinate | cytoplasm | 4.2.99.9 | ERR2230083.contigs.RAST.CDS.3319 or ERR2230083.contigs.RAST.CDS.1412 | -
AHCYSNS_r: S-adenosylhomocysteine nucleosidase reversible | S-Adenosyl-L-homocysteine + H2O <=> Adenine + S-Ribosyl-L-homocysteine | cytoplasm | 3.2.2.9 | (ERR2230083.contigs.RAST.CDS.2536 or ERR2230083.contigs.RAST.CDS.2756) and (ERR2230083.contigs.RAST.CDS.2536 or ERR2230083.contigs.RAST.CDS.2756) | -
RHCCE: S-ribosylhomocysteine cleavage enzyme | S-Ribosyl-L-homocysteine => 4,5-dihydroxy-2,3-pentanedione + L-homocysteine | cytoplasm | 4.4.1.21 | ERR2230083.contigs.RAST.CDS.651 | -
HSST: homoserine O-succinyltransferase | L-homoserine + Succinyl-CoA => CoA + O-Succinyl-L-homoserine | cytoplasm | 2.3.1.46 | ERR2230083.contigs.RAST.CDS.1025 | -
SHSL4: O-succinylhomoserine lyase (elimination) | H2O + O-Succinyl-L-homoserine => 2-Oxobutanoate + H+ + Ammonium + Succinate | cytoplasm | - | ERR2230083.contigs.RAST.CDS.3322 | -
SERATi: Serine acetyltransferase (EC 2.3.1.30) | Acetyl-CoA + L-serine => O-Acetyl-L-serine + CoA | cytoplasm | 2.3.1.30 | ERR2230083.contigs.RAST.CDS.830 | -
r0060: L-Serine Ammonia-Lyase Ec:4.3.1.17 | L-serine => Ammonium + Pyruvate | cytoplasm | 4.3.1.17 | ERR2230083.contigs.RAST.CDS.2339 and ERR2230083.contigs.RAST.CDS.2338 | -